Organism: Oryza sativa ssp. indica
Source: MapMan bin assignment (PLAZA 5.0)

Genes assigned to this bin (14):
OsR498G0102658800.01, OsR498G0204407200.01, OsR498G0204435000.01, OsR498G0204467100.01, OsR498G0408965400.01, OsR498G0409048900.01, OsR498G0510701800.01, OsR498G0815212500.01, OsR498G0815224800.01, OsR498G1018352600.01, OsR498G1019011800.01, OsR498G1019142200.01, OsR498G1019142400.01, OsR498G1119797800.01

MapMan bin: Cytoskeleton organisation > endoplasmic reticulum-cytoskeleton-plasma membrane interface > contact site protein (VAP27)
Identifier: 20.7.1
Parent bin: Cytoskeleton organisation > endoplasmic reticulum-cytoskeleton-plasma membrane interface
